Citrate cycle (TCA cycle) in Photobacterium phosphoreum
Subsystem of Photobacterium_phosphoreum_S39_bc34_testmultiplegenomes (TheMEMOLab/SalmonMicrobialGenomeAtlas_SMGA), a genome-scale metabolic model of Photobacterium phosphoreum. It holds 11 reactions and 10 genes.
The model file names no subsystems; reactions are grouped by the subsystem or pathway that their identifiers have in BiGG, VMH, KEGG or MetaCyc, so a group may be only a fragment of its pathway.

reaction | equation | compartment | EC | gene rule | PMID
S malate NAD plus oxidoreductase | Nicotinamide adenine dinucleotide + L-Malate <-> H+ + Nicotinamide adenine dinucleotide - reduced + Oxaloacetate | cytosol | 1.1.1.299, 1.1.1.37 | Photobacterium_phosphoreum_S39_bc34__testmultiplegenomes.RAST.CDS.1554 | -
acetyl CoA oxaloacetate C acetyltransferase thioester hydrolysing | H2O + Acetyl-CoA + Oxaloacetate -> H+ + Coenzyme A + Citrate | cytosol | 2.3.3.1, 2.3.3.16, 2.3.3.3 | Photobacterium_phosphoreum_S39_bc34__testmultiplegenomes.RAST.CDS.958 | -
citrate hydro lyase cis aconitate forming | Citrate <-> H2O + Cis-Aconitate | cytosol | 4.2.1.3, 4.2.1.4 | Photobacterium_phosphoreum_S39_bc34__testmultiplegenomes.RAST.CDS.2234 | -
isocitrate hydro lyase cis aconitate forming | Isocitrate <-> H2O + Cis-Aconitate | cytosol | 4.2.1.3 | Photobacterium_phosphoreum_S39_bc34__testmultiplegenomes.RAST.CDS.2234 | -
Succinate CoA ligase ADP forming | ATP + Coenzyme A + Succinate <-> ADP + Phosphate + Succinyl-CoA | cytosol | 6.2.1.5 | Photobacterium_phosphoreum_S39_bc34__testmultiplegenomes.RAST.CDS.949 and Photobacterium_phosphoreum_S39_bc34__testmultiplegenomes.RAST.CDS.950 | -
succinyl CoA enzyme N6 dihydrolipoyllysine S succinyltransferase | Succinyl-CoA + Dihydrolipoamide <-> Coenzyme A + S-Succinyldihydrolipoamide | cytosol | 2.3.1.61 | Photobacterium_phosphoreum_S39_bc34__testmultiplegenomes.RAST.CDS.951 | -
R03316 | 3-Carboxy-1-hydroxypropyl-ThPP + Lipoamide <-> Thiamine diphosphate + S-Succinyldihydrolipoamide | cytosol | 1.2.4.2 | Photobacterium_phosphoreum_S39_bc34__testmultiplegenomes.RAST.CDS.952 | -
R00621 | H+ + Thiamine diphosphate + 2-Oxoglutarate -> CO2 + 3-Carboxy-1-hydroxypropyl-ThPP | cytosol | 1.2.4.2 | Photobacterium_phosphoreum_S39_bc34__testmultiplegenomes.RAST.CDS.952 | -
S malate hydro lyase fumarate forming | L-Malate <-> H2O + Fumarate | cytosol | 4.2.1.2 | Photobacterium_phosphoreum_S39_bc34__testmultiplegenomes.RAST.CDS.3304 or Photobacterium_phosphoreum_S39_bc34__testmultiplegenomes.RAST.CDS.769 | -
Isocitrate NADP plus oxidoreductase | Nicotinamide adenine dinucleotide phosphate + Isocitrate <-> H+ + Nicotinamide adenine dinucleotide phosphate - reduced + Oxalatosuccinate(3-) | cytosol | 1.1.1.42 | Photobacterium_phosphoreum_S39_bc34__testmultiplegenomes.RAST.CDS.2788 | -
oxalosuccinate carboxy lyase 2 oxoglutarate forming | H+ + Oxalatosuccinate(3-) -> CO2 + 2-Oxoglutarate | cytosol | 1.1.1.42, 4.1.1.- | Photobacterium_phosphoreum_S39_bc34__testmultiplegenomes.RAST.CDS.2788 | -